Organism: Sequoiadendron giganteum
Source: MapMan bin assignment (PLAZA 5.0)

Genes assigned to this bin (1):
- SEGI_29915

MapMan bin: Lipid metabolism > lipid degradation > glycerol metabolism > NAD-dependent glycerol-3-phosphate dehydrogenase
Identifier: 5.7.4.3
Parent bin: Lipid metabolism > lipid degradation > glycerol metabolism
